Organism: Puniceibacterium sediminis. Proteins placed by automatic annotation (unreviewed entries).

Sub-pathway: protoheme from protoporphyrin-IX
Step 1 of 1: protoporphyrin ferrochelatase (EC 4.98.1.1); coproporphyrin ferrochelatase (EC 4.99.1.9). Genes: hemH (SAMN06265370_10328, A0A238VQQ1)
  heme b + 2 H(+) = protoporphyrin IX + Fe(2+) [RHEA:22584]
  Fe-coproporphyrin III + 2 H(+) = coproporphyrin III + Fe(2+) [RHEA:49572]

Pathway: protoheme biosynthesis (porphyrin-containing compound metabolism) in Puniceibacterium sediminis.
